Organism: Filimonas lacunae NBRC 104114, genome GCF_002355595.1 (Bacteroidota); 22 of 26 orthologous groups of one pathway present.

- AlaS, Alanyl-tRNA synthetase (COG0013; EC 6.1.1.7): FLA_RS25495 (WP_076375654.1, 874 aa)
- AsnS, Aspartyl/asparaginyl-tRNA synthetase (COG0017; EC 6.1.1.22): FLA_RS27595 (WP_076376435.1, 478 aa)
- ArgS, Arginyl-tRNA synthetase (COG0018; EC 6.1.1.19): FLA_RS19820 (WP_076379228.1, 652 aa)
- AspS, Aspartyl-tRNA synthetase (COG0173; EC 6.1.1.12): FLA_RS23235 (WP_076374847.1, 608 aa)
- CysS, Cysteinyl-tRNA synthetase (COG0215; EC 6.1.1.16): FLA_RS27160 (WP_076376267.1, 504 aa)
- GatA, Asp-tRNAAsn/Glu-tRNAGln amidotransferase A subunit or related amidase (COG0154; EC 6.3.5.7): FLA_RS11195 (WP_076380548.1, 475 aa), FLA_RS25145 (WP_076375523.1, 480 aa)
- GatB, Asp-tRNAAsn/Glu-tRNAGln amidotransferase B subunit (COG0064): FLA_RS25505 (WP_076375658.1, 482 aa)
- GatC, Asp-tRNAAsn/Glu-tRNAGln amidotransferase C subunit (COG0721): FLA_RS23470 (WP_076374929.1, 96 aa)
- GRS1, Glycyl-tRNA synthetase (COG0423; EC 6.1.1.14): FLA_RS24635 (WP_076375340.1, 488 aa)
- HisS, Histidyl-tRNA synthetase (COG0124; EC 6.1.1.21): FLA_RS24220 (WP_076375197.1, 460 aa)
- IleS, Isoleucyl-tRNA synthetase (COG0060; EC 6.1.1.5): FLA_RS24475 (WP_076375281.1, 1142 aa)
- LeuS, Leucyl-tRNA synthetase (COG0495; EC 6.1.1.4): FLA_RS24990 (WP_076375463.1, 926 aa)
- LysU, Lysyl-tRNA synthetase (class II) (COG1190; EC 6.1.1.6): FLA_RS28570 (WP_076376784.1, 508 aa)
- MetG, Methionyl-tRNA synthetase (COG0143; EC 6.1.1.10): FLA_RS23575 (WP_076374971.1, 714 aa)
- PheS, Phenylalanyl-tRNA synthetase alpha subunit (COG0016; EC 6.1.1.20): FLA_RS28965 (WP_197705836.1, 343 aa)
- PheT, Phenylalanyl-tRNA synthetase beta subunit (COG0072; EC 6.1.1.20): FLA_RS25180 (WP_076375537.1, 811 aa)
- ProS, Prolyl-tRNA synthetase (COG0442; EC 6.1.1.15): FLA_RS20365 (WP_076379322.1, 493 aa)
- SerS, Seryl-tRNA synthetase (COG0172; EC 6.1.1.11): FLA_RS25400 (WP_076375619.1, 423 aa)
- TrpS, Tryptophanyl-tRNA synthetase (COG0180; EC 6.1.1.2): FLA_RS22275 (WP_076374492.1, 332 aa)
- TyrS, Tyrosyl-tRNA synthetase (COG0162; EC 6.1.1.1): FLA_RS03300 (WP_076381973.1, 425 aa), FLA_RS03705 (WP_076381905.1, 402 aa)
- ThrS, Threonyl-tRNA synthetase (COG0441; EC 6.1.1.3): FLA_RS11350 (WP_076380573.1, 643 aa)
- ValS, Valyl-tRNA synthetase (COG0525; EC 6.1.1.9): FLA_RS08700 (WP_076381119.1, 874 aa)
Not found in this genome: GlyS (COG0751), GlyQ (COG0752), LysS (COG1384), SepRS (COG2024)

Pathway or system: Aminoacyl-tRNA synthetases.
